Glutathione metabolism in Hymenobacter amundsenii

Class: Sulfur metabolism. Proteins placed by automatic annotation (unreviewed entries).

Member: glutathione gamma-glutamate hydrolase (EC 3.4.19.13); gamma-glutamyltransferase (EC 2.3.2.2). Genes: ggt (CDA63_10095, A0A2D0AFS9)
  glutathione + H2O = L-cysteinylglycine + L-glutamate [RHEA:28807]
  an N-terminal (5-L-glutamyl)-[peptide] + an alpha-amino acid = 5-L-glutamyl amino acid + an N-terminal L-alpha-aminoacyl-[peptide] [RHEA:23904]
  an S-substituted glutathione + H2O = an S-substituted L-cysteinylglycine + L-glutamate [RHEA:59468]
